EMBL GEMs Paracoccus sediminis DSM 26170: Methionine Metabolism
Organism: Paracoccus sediminis DSM 26170
15 reactions and 12 genes.
The model file names no subsystems; reactions are grouped by the subsystem or pathway that their identifiers have in BiGG, VMH, KEGG or MetaCyc, so a group may be only a fragment of its pathway.

reaction | equation | compartment | EC | gene rule | PMID
HSERTA: Homoserine O trans acetylase | Acetyl-CoA + L-Homoserine <-> CoA + O Acetyl L homoserine | cytosol | 2.3.1.31 | WP_089386460.1 or WP_089388994.1 | -
AHSERL2: O acetylhomoserine  thiol  lyase | Hydrogen sulfide + O Acetyl L homoserine -> Acetate + H+ + L-Homocysteine | cytosol | 2.5.1.49 | WP_089386460.1 | -
AHCi: Adenosylhomocysteinase | S-Adenosyl-L-homocysteine + H2O <-> Adenosine + L-Homocysteine | cytosol | 3.3.1.1 | WP_089387836.1 | -
METS: Methionine synthase | 5-Methyltetrahydrofolate + L-Homocysteine -> H+ + L-Methionine + 5,6,7,8-Tetrahydrofolate | cytosol | 2.1.1.13 | WP_089387057.1 or WP_089388991.1 | -
METAT: Methionine adenosyltransferase | ATP + H2O + L-Methionine -> S-Adenosyl-L-methionine + Phosphate + Diphosphate | cytosol | 2.5.1.6 | WP_089387664.1 | -
CYTOM: Cytosine 5 methyltransferase | S-Adenosyl-L-methionine + Cytosine <-> S-Adenosyl-L-homocysteine + H+ + 5-Methylcytosine | cytosol | 2.1.1.37 | - | -
METOX1s: Methionine oxidation (spontaneous) | Hydrogen peroxide + L-Methionine -> H2O + L-Methionine Sulfoxide | cytosol | - | none (spontaneous) | -
METSOXR1: L-methionine-S-oxide reductase | L-Methionine Sulfoxide + Reduced thioredoxin -> H2O + L-Methionine + Oxidized thioredoxin | cytosol | 1.8.4.14 | WP_089388503.1 or WP_089388504.1 or (WP_089386804.1 and WP_089387509.1) or (WP_089387186.1 and WP_089387509.1) | -
METOX2s: Methionine oxidation 2 (spontaneous) | Hydrogen peroxide + L-Methionine -> H2O + L-methionine-R-sulfoxide | cytosol | - | none (spontaneous) | -
METSOXR2: L-methionine-R-sulfoxide reductase | L-methionine-R-sulfoxide + Reduced thioredoxin -> H2O + L-Methionine + Oxidized thioredoxin | cytosol | 1.8.4.14 | WP_089388504.1 | -
METS_1: METS | 5-Methyltetrahydrofolate + L-Homocysteine -> L-Methionine + 5,6,7,8-Tetrahydrofolate | cytosol | 2.1.1.13 | WP_089388991.1 | -
HSST: Homoserine O-succinyltransferase | L-Homoserine + Succinyl-CoA -> CoA + O-Succinyl-L-homoserine | cytosol | 2.3.1.46 | WP_089388994.1 | -
SHSL1: O-succinylhomoserine lyase (L-cysteine) | L-Cysteine + O-Succinyl-L-homoserine -> L-Cystathionine + H+ + Succinate | cytosol | 2.5.1.48 | WP_089386460.1 | -
CYSTL: Cystathionine b-lyase | L-Cystathionine + H2O -> L-Homocysteine + Ammonium + Pyruvate | cytosol | 4.4.1.8 | WP_089386460.1 or WP_089387595.1 | -
SHSL2r: O-succinylhomoserine lyase (H2S) | Hydrogen sulfide + O-Succinyl-L-homoserine -> H+ + L-Homocysteine + Succinate | cytosol | 2.5.1.48 | WP_089386460.1 | -